EMBL GEMs Streptomyces caatingaensis CMAA 1322: Butanoate metabolism
Organism: Streptomyces caatingaensis CMAA 1322
3 reactions and 4 genes.
The model file names no subsystems; reactions are grouped by the subsystem or pathway that their identifiers have in BiGG, VMH, KEGG or MetaCyc, so a group may be only a fragment of its pathway.

1. Acetoin dehydrogenase (ACTD), EC 1.1.1.303
   Nicotinamide adenine dinucleotide + R Acetoin => H+ + Nicotinamide adenine dinucleotide - reduced + Diacetyl  (cytosol)
   Genes: WP_049716046.1

2. Acetoin dehydrogenase (ACTDa)
   Nicotinamide adenine dinucleotide phosphate + R Acetoin => H+ + Nicotinamide adenine dinucleotide phosphate - reduced + Diacetyl  (cytosol)
   Genes: WP_049716046.1

3. HCO3 equilibration reaction (HCO3E), EC 4.2.1.1
   CO2 + H2O <=> H+ + Bicarbonate  (cytosol)
   Genes: WP_049714781.1 or WP_049717061.1 or WP_053161396.1 (can also be spontaneous)

Genes: WP_049716046.1, WP_049714781.1, WP_049717061.1, WP_053161396.1